MapMan bin: Chromatin organisation > post-translational histone modification > histone lysine methylation > class-I histone methyltransferase activities > PRC2 histone methylation complex > associated protein factors > chromatin-silencing modulator (ALP2)
Species: Acer truncatum
Database: MapMan bin assignment (PLAZA 5.0)
Identifier: 12.3.3.2.1.2.5
Parent bin: Chromatin organisation > post-translational histone modification > histone lysine methylation > class-I histone methyltransferase activities > PRC2 histone methylation complex > associated protein factors

Genes assigned to this bin (1):
- Atru.chr12.2426
